RNA biosynthesis > RNA polymerase III-dependent transcription > TFIIIf transcription factor heterodimer
Sorghum bicolor, MapMan bin assignment (PLAZA 5.0)

Identifier: 15.4.6
Parent bin: RNA biosynthesis > RNA polymerase III-dependent transcription
Child terms with annotated genes: RNA biosynthesis > RNA polymerase III-dependent transcription > TFIIIf transcription factor heterodimer > small subunit (1); RNA biosynthesis > RNA polymerase III-dependent transcription > TFIIIf transcription factor heterodimer > large subunit (3)

RNA biosynthesis > RNA polymerase III-dependent transcription > TFIIIf transcription factor heterodimer > small subunit (1):
- LOC8076259 (uncharacterized LOC8076259)

RNA biosynthesis > RNA polymerase III-dependent transcription > TFIIIf transcription factor heterodimer > large subunit (3):
- LOC8078658 (DNA-directed RNA polymerase III subunit RPC4)
- Sobic.004G157500
- LOC8070837 (DNA-directed RNA polymerase III subunit RPC4)
